Pentose and glucuronate interconversions - Listeria monocytogenes L312 (serotype 4b)
KEGG pathway lmol00040
Organism: Listeria monocytogenes L312 (serotype 4b) (Prokaryotes > Bacteria > Bacilli > Listeria)
Genes are placed on KEGG's reference pathway by orthology. The organism may not use every step.
Class: Metabolism > Carbohydrate metabolism

[Reactions]
  Xylitol <=> D-Xylulose. Xylitol + NAD+ <=> D-Xylulose + NADH + H+ (R01896, EC 1.1.1.14). Catalysed by L-iditol 2-dehydrogenase: LMOL312_0510, LMOL312_2629, LMOL312_2630.
  D-Glucose 1-phosphate => UDP-glucose. UTP + D-Glucose 1-phosphate <=> Diphosphate + UDP-glucose (R00289, EC 2.7.7.9). Catalysed by UTP--glucose-1-phosphate uridylyltransferase: galU (LMOL312_1079).
  L-Xylulose <=> L-Xylulose 1-phosphate. ATP + L-Xylulose <=> ADP + L-Xylulose 1-phosphate (R01902, EC 2.7.1.5). Catalysed by rhamnulokinase: rhaB (LMOL312_2813).
  L-Xylulose 1-phosphate <=> Glycerone phosphate + Glycolaldehyde (R01785, EC 4.1.2.19). Catalysed by rhamnulose-1-phosphate aldolase: rhaD (LMOL312_2811).
  D-Ribulose 5-phosphate <=> D-Xylulose 5-phosphate (R01529, EC 5.1.3.1). Catalysed by ribulose-phosphate 3-epimerase: LMOL312_0503, rpe-1 (LMOL312_0509), rpe-2 (LMOL312_1827), rpe-3 (LMOL312_2625), LMOL312_2627.
  D-Ribitol 5-phosphate <=> D-Ribulose 5-phosphate. D-Ribitol 5-phosphate + NADP+ <=> D-Ribulose 5-phosphate + NADPH + H+ (R01525, EC 1.1.1.405). Catalysed by ribitol-5-phosphate 2-dehydrogenase (NADP+): LMOL312_1081.
  D-Ribulose 1-phosphate <=> Glycerone phosphate + Glycolaldehyde (R12696, EC 4.1.2.17). Catalysed by L-fuculose-phosphate aldolase: LMOL312_2108.
  D-Ribitol 5-phosphate <=> CDP-ribitol. CTP + D-Ribitol 5-phosphate <=> Diphosphate + CDP-ribitol (R02921, EC 2.7.7.40). Catalysed by D-ribitol-5-phosphate cytidylyltransferase: LMOL312_1080.

[Compounds on the reference map, across all species]
Pyruvate; 2-Oxoglutarate; UDP-glucose; D-Glucose 1-phosphate; Glycerone phosphate; Glycerol; UDP-glucuronate; D-Xylose; D-Glucuronate; D-Ribulose 5-phosphate; 2-Dehydro-3-deoxy-D-gluconate; D-Arabinose; D-Xylulose 5-phosphate; L-Arabinose; Glycolaldehyde; D-Ribulose; D-Xylulose; L-Xylulose; D-Galacturonate; Xylitol; 2,5-Dioxopentanoate; Pectate; Ribitol; D-Lyxose; D-Xylonate; L-Ribulose; D-Mannonate; L-Arabitol; D-Tagaturonate; 3-Dehydro-L-gulonate; Pectin; CDP-ribitol; L-Gulonate; D-Altronate; D-Fructuronate; D-Ribitol 5-phosphate; L-Ribulose 5-phosphate; L-Lyxose; D-Arabitol; D-Xylonolactone; Digalacturonate; L-Glyceraldehyde; D-Xylono-1,4-lactone; beta-D-Glucuronoside; L-Xylulose 5-phosphate; 2-Dehydro-3-deoxy-D-xylonate; 5-Dehydro-4-deoxy-D-glucuronate; (4S)-4,6-Dihydroxy-2,5-dioxohexanoate; (4R,5S)-4,5,6-Trihydroxy-2,3-dioxohexanoate; D-Glucuronate 1-phosphate; L-Xylonate; L-Lyxonate; 4-(4-Deoxy-alpha-D-gluc-4-enuronosyl)-D-galacturonate; L-Xylulose 1-phosphate; 3-Dehydro-L-gulonate 6-phosphate; L-Galactonate; 2-Dehydro-3-deoxy-L-galactonate; D-Ribulose 1-phosphate; 4-Deoxy-L-threo-hex-4-enopyranuronate

[Related pathways]
  Glycolysis / Gluconeogenesis; Citrate cycle (TCA cycle); Pentose phosphate pathway; Galactose metabolism; Starch and sucrose metabolism; Amino sugar and nucleotide sugar metabolism; Glycerolipid metabolism; Inositol phosphate metabolism; Riboflavin metabolism
